Propanoate metabolism - Aurantiacibacter gangjinensis
KEGG pathway egn00640
Organism: Aurantiacibacter gangjinensis (Prokaryotes > Bacteria > Alphaproteobacteria > Aurantiacibacter)
Derived from the reference map by orthology, which does not show that the pathway is active here.
Class: Metabolism > Carbohydrate metabolism

Propanoyl-CoA metabolism, propanoyl-CoA => succinyl-CoA (module M00741, complete in this genome):
Step 1: Propanoyl-CoA => (S)-Methylmalonyl-CoA. ATP + Propanoyl-CoA + HCO3- <=> ADP + Orthophosphate + (S)-Methylmalonyl-CoA (R01859, EC 6.4.1.3). Catalysed by propionyl-CoA carboxylase alpha subunit: BMF35_a2238; propionyl-CoA carboxylase beta subunit: BMF35_a2243.
Step 2: (S)-Methylmalonyl-CoA <=> (R)-Methylmalonyl-CoA. (R)-Methylmalonyl-CoA <=> (S)-Methylmalonyl-CoA (R02765, EC 5.1.99.1). Catalysed by methylmalonyl-CoA/ethylmalonyl-CoA epimerase: Methylmalonyl-CoA epimerase (BMF35_a2242).
Step 3: (R)-Methylmalonyl-CoA <=> Succinyl-CoA (R00833, EC 5.4.99.2). Catalysed by methylmalonyl-CoA mutase: BMF35_a2241.

Further reactions:
Propenoyl-CoA <=> 3-Hydroxypropionyl-CoA. 3-Hydroxypropionyl-CoA <=> Propenoyl-CoA + H2O (R03045, EC 4.2.1.17). Catalysed by enoyl-CoA hydratase: BMF35_b0182.
3-Oxopropanoate => Acetyl-CoA. 3-Oxopropanoate + CoA + NAD+ <=> Acetyl-CoA + CO2 + NADH + H+ (R00705, EC 1.2.1.18, 1.2.1.27). Catalysed by malonate-semialdehyde dehydrogenase (acetylating) / methylmalonate-semialdehyde dehydrogenase: BMF35_b0179.
3-Oxopropanoate => Acetyl-CoA. 3-Oxopropanoate + CoA + NADP+ <=> Acetyl-CoA + CO2 + NADPH + H+ (R00706, EC 1.2.1.18). Catalysed by malonate-semialdehyde dehydrogenase (acetylating) / methylmalonate-semialdehyde dehydrogenase: BMF35_b0179.
(Z)-But-2-ene-1,2,3-tricarboxylate <=> (2S,3R)-3-Hydroxybutane-1,2,3-tricarboxylate. (2S,3R)-3-Hydroxybutane-1,2,3-tricarboxylate <=> (Z)-But-2-ene-1,2,3-tricarboxylate + H2O (R04425, EC 4.2.1.99). Catalysed by aconitate hydratase A / 2-methylisocitrate dehydratase: BMF35_b0035.
(2S,3R)-3-Hydroxybutane-1,2,3-tricarboxylate <=> Succinate. (2S,3R)-3-Hydroxybutane-1,2,3-tricarboxylate <=> Pyruvate + Succinate (R00409, EC 4.1.3.30). Catalysed by isocitrate/methylisocitrate lyase: BMF35_a2197.
Propanoyl-CoA <=> Propionyladenylate. Propionyladenylate + CoA <=> AMP + Propanoyl-CoA (R00926, EC 6.2.1.1). Catalysed by acetyl-CoA synthetase: BMF35_a2201.
Propionyladenylate <=> Propanoate. ATP + Propanoate <=> Diphosphate + Propionyladenylate (R01354, EC 6.2.1.1). Catalysed by acetyl-CoA synthetase: BMF35_a2201.
Thiamin diphosphate + 2-Oxobutanoate => 2-(alpha-Hydroxypropyl)thiamine diphosphate. 2-Oxobutanoate + Thiamin diphosphate <=> 2-(alpha-Hydroxypropyl)thiamine diphosphate + CO2 (R10996, EC 1.2.4.4). Catalysed by 2-oxoisovalerate dehydrogenase E1 component subunit alpha: BMF35_a1743; 2-oxoisovalerate dehydrogenase E1 component subunit beta: BMF35_a1744; 2-oxoisovalerate dehydrogenase E1 component: BMF35_a1069.
2-(alpha-Hydroxypropyl)thiamine diphosphate + Enzyme N6-(lipoyl)lysine <=> Enzyme N6-(S-propyldihydrolipoyl)lysine + Thiamin diphosphate (R10997, EC 1.2.4.4). Catalysed by 2-oxoisovalerate dehydrogenase E1 component subunit alpha: BMF35_a1743; 2-oxoisovalerate dehydrogenase E1 component subunit beta: BMF35_a1744; 2-oxoisovalerate dehydrogenase E1 component: BMF35_a1069.
Enzyme N6-(S-propyldihydrolipoyl)lysine => Enzyme N6-(dihydrolipoyl)lysine + Propanoyl-CoA. Propanoyl-CoA + Enzyme N6-(dihydrolipoyl)lysine <=> CoA + Enzyme N6-(S-propyldihydrolipoyl)lysine (R10998, EC 2.3.1.168). Catalysed by 2-oxoisovalerate dehydrogenase E2 component (dihydrolipoyl transacylase): BMF35_a1745.
Enzyme N6-(dihydrolipoyl)lysine => Enzyme N6-(lipoyl)lysine. Enzyme N6-(dihydrolipoyl)lysine + NAD+ <=> Enzyme N6-(lipoyl)lysine + NADH + H+ (R07618, EC 1.8.1.4). Catalysed by dihydrolipoyl dehydrogenase: BMF35_a1524, BMF35_a1943.
Acetyl-CoA => Malonyl-CoA. ATP + Acetyl-CoA + HCO3- <=> ADP + Orthophosphate + Malonyl-CoA (R00742, EC 6.4.1.2). Catalysed by acetyl-CoA carboxylase, biotin carboxylase subunit: BMF35_a2248; acetyl-CoA carboxylase carboxyl transferase subunit alpha: BMF35_a2104; acetyl-CoA carboxylase carboxyl transferase subunit beta: BMF35_a1613; acetyl-CoA carboxylase biotin carboxyl carrier protein: BMF35_a2247.
(S)-Methylmalonate semialdehyde => Propanoyl-CoA. (S)-Methylmalonate semialdehyde + CoA + NAD+ <=> Propanoyl-CoA + CO2 + NADH + H+ (R00935, EC 1.2.1.27). Catalysed by malonate-semialdehyde dehydrogenase (acetylating) / methylmalonate-semialdehyde dehydrogenase: BMF35_b0179.
Succinate <=> Succinyl-CoA. ATP + Succinate + CoA <=> ADP + Orthophosphate + Succinyl-CoA (R00405, EC 6.2.1.5). Catalysed by succinyl-CoA synthetase alpha subunit: BMF35_a1528; succinyl-CoA synthetase beta subunit: BMF35_a0754.

Modules complete in this genome:
Propanoyl-CoA metabolism, propanoyl-CoA => succinyl-CoA (M00741)
